S-adenosyl-L-methionine biosynthesis in Enterocloster bolteae 90A9

Class: Amino-acid biosynthesis. Proteins placed by automatic annotation (unreviewed entries).

Sub-pathway: S-adenosyl-L-methionine from L-methionine
Step 1 of 1: methionine adenosyltransferase (EC 2.5.1.6). Genes: metK (HMPREF1085_04115, R0BUL4)
  L-methionine + ATP + H2O = S-adenosyl-L-methionine + phosphate + diphosphate [RHEA:21080]
